EMBL GEMs Acidovorax wautersii DSM 27981: Pyruvate metabolism
Organism: Acidovorax wautersii DSM 27981
9 reactions and 10 genes.
The model file names no subsystems; reactions are grouped by the subsystem or pathway that their identifiers have in BiGG, VMH, KEGG or MetaCyc, so a group may be only a fragment of its pathway.

1. Acetate kinase (ACKr), EC 2.7.2.15
   Acetate + ATP <-> Acetyl phosphate + ADP  (cytosol)
   Genes: WP_092941195.1

2. Acetyl-CoA synthetase (ACS), EC 6.2.1.1
   Acetate + ATP + CoA -> Acetyl-CoA + AMP + Diphosphate  (cytosol)
   Genes: WP_092937837.1 or WP_092940359.1

3. Succinyl-CoA:acetate CoA transferase (SUCOAACTr), EC 2.8.3.18
   Acetate + Succinyl-CoA <-> Acetyl-CoA + Succinate  (cytosol)
   Genes: WP_092937803.1

4. Aldose reductase (acetol) (ALR3)
   Acetol + H+ + NADPH -> (S)-Propane-1,2-diol + NADP+  (cytosol)

5. (S)-Malate:(acceptor) oxidoreductase (DMALRED), EC 1.1.5.4
   FAD + L-Malate -> FADH2 + Oxaloacetate  (cytosol)
   Genes: WP_092940401.1

6. Oxaloacetate decarboxylase (OAADC), EC 4.1.1.3
   H+ + Oxaloacetate -> CO2 + Pyruvate  (cytosol)
   Genes: WP_092939413.1

7. D-Lactaldehyde NAD+ oxidoreductase (glutathione-formylating) (LALDO)
   Reduced glutathione + D-Lactaldehyde + NAD+ <-> H+ + (R)-S-Lactoylglutathione + NADH  (cytosol)
   Genes: WP_092936931.1

8. Alcohol dehydrogenase  reverse rxn  acetaldehyde   ethanol (ALCD2ir), EC 1.1.1.71
   Acetaldehyde + H+ + NADH -> Ethanol + NAD+  (cytosol)
   Genes: WP_092939065.1 or WP_092939263.1

9. Alcohol dehydrogenase (ethanol) (ALCD2x), EC 1.1.1.71
   Ethanol + NAD+ <-> Acetaldehyde + H+ + NADH  (cytosol)
   Genes: WP_011871467.1 or WP_092936931.1 or WP_092939065.1 or WP_092939263.1

Genes: WP_092941195.1, WP_092937837.1, WP_092940359.1, WP_092939065.1, WP_092939263.1, WP_011871467.1, WP_092936931.1, WP_092940401.1, WP_092939413.1, WP_092937803.1